L-methionine biosynthesis via salvage pathway in Kingella potus

Class: Amino-acid biosynthesis. Proteins placed by automatic annotation (unreviewed entries).

Sub-pathway: S-methyl-5-thio-alpha-D-ribose 1-phosphate from S-methyl-5'-thioadenosine (hydrolase route)
Step 1 of 2: adenosylhomocysteine nucleosidase (EC 3.2.2.9); methylthioadenosine nucleosidase (EC 3.2.2.16). Genes: mtnN (NCTC13336_01188, A0A377R134)
  S-methyl-5'-thioadenosine + H2O = 5-(methylsulfanyl)-D-ribose + adenine [RHEA:13617]
  S-adenosyl-L-homocysteine + H2O = S-(5-deoxy-D-ribos-5-yl)-L-homocysteine + adenine [RHEA:17805]
  5'-deoxyadenosine + H2O = 5-deoxy-D-ribose + adenine [RHEA:29859]
